Organism: Phyllostachys edulis
Source: MapMan bin assignment (PLAZA 5.0)

5'-nucleotidase (1):
PH02Gene30476

Cytidine deaminase (6):
PH02Gene05057 PH02Gene12892 PH02Gene21471 PH02Gene33354 PH02Gene43299 PH02Gene47741

Dihydropyrimidine dehydrogenase (3):
PH02Gene01102, PH02Gene04864, PH02Gene05409

Dihydopyrimidine aminohydrolase (2):
PH02Gene37920, PH02Gene04520

Beta-ureidopropionase (1):
PH02Gene06916

Alanine aminotransferase (5):
PH02Gene47370, PH02Gene34285, PH02Gene23034, PH02Gene26497, PH02Gene27876

Pseudouridine catabolic pathway (2):
PH02Gene28816, PH02Gene47248

MapMan bin: Nucleotide metabolism > pyrimidines > catabolism
Identifier: 6.2.4
Parent bin: Nucleotide metabolism > pyrimidines
Child terms with annotated genes: Nucleotide metabolism > pyrimidines > catabolism > 5'-nucleotidase (1); Nucleotide metabolism > pyrimidines > catabolism > cytidine deaminase (6); Nucleotide metabolism > pyrimidines > catabolism > dihydropyrimidine dehydrogenase (PYD1) (3); Nucleotide metabolism > pyrimidines > catabolism > dihydopyrimidine aminohydrolase (PYD2) (2); Nucleotide metabolism > pyrimidines > catabolism > beta-ureidopropionase (PYD3) (1); Nucleotide metabolism > pyrimidines > catabolism > alanine aminotransferase (PYD4) (5); Nucleotide metabolism > pyrimidines > catabolism > pseudouridine catabolic pathway (2)
